One subsystem of AGORA2 Blautia faecis ERR2221099, a genome-scale metabolic model of Blautia faecis ERR2221099, version 2.01: 6 reactions and 9 genes.

reaction | equation | compartment | EC | gene rule | PMID
hydroxymethylpyrimidine kinase (ATP) | 4-Amino-5-hydroxymethyl-2-methylpyrimidine + ATP → 4-Amino-2-methyl-5-phosphomethylpyrimidine + ADP + H+ | cytosol | 2.7.1.49 | ERR2221099.contigs.RAST.CDS.1327 | -
phosphomethylpyrimidine kinase | 4-Amino-2-methyl-5-phosphomethylpyrimidine + ATP → 2-Methyl-4-amino-5-hydroxymethylpyrimidine diphosphate + ADP | cytosol | 2.7.4.7 | ERR2221099.contigs.RAST.CDS.1327 | -
thiamine-phosphate diphosphorylase | 2-Methyl-4-amino-5-hydroxymethylpyrimidine diphosphate + 4-Methyl-5-(2-phosphoethyl)-thiazole + H+ → Diphosphate + Thiamin monophosphate | cytosol | 2.5.1.3 | ERR2221099.contigs.RAST.CDS.1427 | -
thiamine-phosphate kinase | ATP + Thiamin monophosphate → ADP + Thiamine diphosphate | cytosol | 2.7.4.16 | ERR2221099.contigs.RAST.CDS.3905 | -
thiazole phosphate synthesis | ATP + L-cysteine + 1-deoxy-D-xylulose 5-phosphate + L-tyrosine → 4-Hydroxy-benzyl alcohol + 4-Methyl-5-(2-phosphoethyl)-thiazole + L-alanine + AMP + CO2 + H2O + H+ + Diphosphate | cytosol | - | (ERR2221099.contigs.RAST.CDS.2817 or ERR2221099.contigs.RAST.CDS.3609 or ERR2221099.contigs.RAST.CDS.3407 or ERR2221099.contigs.RAST.CDS.1910 or ERR2221099.contigs.RAST.CDS.2248) and unknown genes | -
Thiamin Pyrophosphokinase (Ec 2.7.6.2) | ATP + Thiamin → AMP + H+ + Thiamine diphosphate | cytosol | 2.7.6.2 | ERR2221099.contigs.RAST.CDS.3574 | -

Subsystem: Thiamine metabolism